Disease: dilated cardiomyopathy 2G
Species: Mus musculus
Database: Rat Genome Database disease ontology annotations
Description: A dilated cardiomyopathy that is characterized by early-onset severe dilated cardiomyopathy that progresses rapidly to heart failure in the neonatal period without evidence of intervening hypertrophy and that has material basis in homozygous or compound heterozygous mutation in the LMOD2 gene on chromosome 7q31.
Identifier: DOID:0081163
Synonyms: CMD2G; LMOD2-RELATED CONDITION
Parent terms: is a autosomal recessive disease; is a dilated cardiomyopathy
Evidence codes: ISO sequence orthology

Genes annotated directly (1):
- Lmod2 (leiomodin 2 (cardiac)): ISO from OMIM; ISO from ClinVar PMID:25741868
